One subsystem of AGORA2 Streptococcus australis ATCC 700641, a genome-scale metabolic model of Streptococcus australis ATCC 700641, version 2.01: 29 reactions and 34 genes.

reaction | equation | compartment | EC | gene rule | PMID
Cobinamide adenyltransferase | ATP + Cobinamide + H+ <=> Adenosyl cobinamide + triphosphate(5-) | cytosol | 2.5.1.17 | g.3629.peg.1630 or g.3629.peg.1988 or g.3629.peg.1240 | -
Adenosyl cobinamide kinase | Adenosyl cobinamide + ATP => Adenosyl cobinamide phosphate + ADP + H+ | cytosol | 2.7.1.156 | g.3629.peg.1119 | -
Adenosyl cobinamide phosphate guanyltransferase | Adenosyl cobinamide phosphate + GTP + H+ => Adenosine-GDP-cobinamide + Diphosphate | cytosol | 2.7.1.156 | 888833.3.608_35.peg | -
Adenosylcobalamin 5-phosphate synthase | Adenosine-GDP-cobinamide + N1-(alpha-D-ribosyl)-5,6-dimethylbenzimidazole => Adenosylcobalamin + GMP + H+ | cytosol | 3.1.3.73 | 888833.3.609_37.peg | -
Adenosyl cobinamide kinase (GTP) | Adenosyl cobinamide + GTP => Adenosyl cobinamide phosphate + GDP + H+ | cytosol | 2.7.1.156 | g.3629.peg.1119 | -
precorrin-3B C17-methyltransferase | S-Adenosyl-L-methionine + cobalt-precorrin 3 => S-Adenosyl-L-homocysteine + cobalt-precorrin 4 | cytosol | 2.1.1.131 | 888833.3.586_9.peg or 888833.3.587_9.peg | -
S adenosyl L methionine precorrin 1 C methyltransferase | S-Adenosyl-L-methionine + Precorrin 1 <=> S-Adenosyl-L-homocysteine + dihydrosirohydrochlorin | cytosol | - | g.3629.peg.1327 | -
S adenosyl L methionine uroporphyrinogen III C methyltransferase | S-Adenosyl-L-methionine + Uroporphyrinogen III <=> S-Adenosyl-L-homocysteine + H+ + Precorrin 1 | cytosol | - | g.3629.peg.1327 | -
precorrin-2 C20-methyltransferase | S-Adenosyl-L-methionine + dihydrosirohydrochlorin => S-Adenosyl-L-homocysteine + H+ + Precorrin 3 A | cytosol | 2.1.1.130 | 888833.3.591.peg | -
sirohydrochlorin cobaltochelatase | Co2+ + dihydrosirohydrochlorin => cobalt-precorrin 2 + 3 H+ | cytosol | 4.99.1.3 | 888833.3.peg.590 | -
sirohydrochlorin dehydrogenase (NAD) | dihydrosirohydrochlorin + NAD+ => H+ + NADH + sirohydrochlorin | cytosol | 1.3.1.76, 2.1.1.107 | 888833.3.589_2.peg or 888833.3.602_1.peg | -
sirohydrochlorin cobaltochelatase, irreversible | Co2+ + sirohydrochlorin => cobalt-precorrin 2 + H+ | cytosol | 4.99.1.3 | 888833.3.590_3.peg | -
Precorrin-5 C1-methyltransferase, step 2 | S-Adenosyl-L-methionine + Cobalt-precorrin-5b => S-Adenosyl-L-homocysteine + cobalt-precorrin 6 | cytosol | - | 888833.3.582_13.peg | -
precorrin-6A reductase | cobalt-precorrin 6 + H+ + NADPH => cobalt-dihydro-precorrin 6 + NADP+ | cytosol | 1.3.1.54 | 888833.3.588_15.peg | -
precorrin-6Y C5,15-methyltransferase (decarboxylating) | 2 S-Adenosyl-L-methionine + cobalt-dihydro-precorrin 6 => 2 S-Adenosyl-L-homocysteine + CO2 + cobalt-precorrin 8 + H+ | cytosol | 2.1.1.132 | 888833.3.583_21.peg | -
precorrin-8X methylmutase | cobalt-precorrin 8 <=> Cobyrinate | cytosol | 5.4.1.2 | 888833.3.579_24.peg or 888833.3.580_24.peg or 888833.3.581_24.peg | -
Cob(II)yrinate a,c-diamide synthase (glutamine-hydrolysing) | 2 ATP + Cobyrinate + 2 L-glutamine + H2O => 2 ADP + Cob(II)yrinate a,c diamide + 2 L-glutamate + H+ + Diphosphate | cytosol | 6.3.1.- | 888833.3.577_27.peg | -
cob(II)yrinic acid a,c-diamide reductase | 2 Cob(II)yrinate a,c diamide + NADH => 2 Cob(I)yrinate a,c diamide + H+ + NAD+ | cytosol | 1.16.8.1 | 888833.3.peg.549 or 888833.3.peg.557 or 888833.3.peg.601 | -
cob(I)yrinic acid a,c-diamide adenosyltransferase | ATP + Cob(I)yrinate a,c diamide + H+ => Adenosyl cobyrinate diamide + triphosphate(5-) | cytosol | 2.5.1.17 | 888833.3.549_31.peg or 888833.3.557_30.peg or 888833.3.601_31.peg | -
adenosylcobyric acid synthase (glutamine-hydrolysing) | Adenosyl cobyrinate diamide + 4 ATP + 4 L-glutamine + 4 H2O => adenosyl-cobyric acid + 4 ADP + 4 L-glutamate + 4 H+ + 4 phosphate | cytosol | 6.3.5.10 | 888833.3.1002.peg or 888833.3.600.peg | -
adenosylcobinamide-phosphate synthase | adenosyl-cobyric acid + D-1-Aminopropan-2-ol O-phosphate + ATP => Adenosyl cobinamide phosphate + ADP + H+ + phosphate | cytosol | 6.3.1.10 | 888833.3.578_33.peg | -
precorrin-3B C17-methyltransferase | S-Adenosyl-L-methionine + Precorrin 3B => S-Adenosyl-L-homocysteine + 3 H+ + Precorrin 4 | cytosol | 2.1.1.131 | 888833.3.586_9.peg or 888833.3.587_9.peg | -
precorrin-4 C11-methyltransferase | S-Adenosyl-L-methionine + Precorrin 4 => S-Adenosyl-L-homocysteine + H+ + Precorrin 5 | cytosol | 2.1.1.133 | 888833.3.585.peg | -
precorrin-6A reductase | H+ + NADPH + Precorrin 6A => NADP+ + Precorrin 6B | cytosol | 1.3.1.54 | 888833.3.588_15.peg | -
precorrin-6Y C5,15-methyltransferase (decarboxylating) | 2 S-Adenosyl-L-methionine + Precorrin 6B => 2 S-Adenosyl-L-homocysteine + CO2 + 2 H+ + Precorrin 8 | cytosol | 2.1.1.132 | 888833.3.584_17.peg | -
precorrin-8X methylmutase | H+ + Precorrin 8 => Hydrogenobyrinate | cytosol | 5.4.1.2 | 888833.3.579_24.peg or 888833.3.580_24.peg or 888833.3.581_24.peg | -
Hydrogenobyrinate  <=> Hydrogenobyrinate a,c diamide | 2 ATP + 2 L-glutamine + H2O + Hydrogenobyrinate => 2 ADP + 2 L-glutamate + H+ + Hydrogenobyrinate a,c diamide + Diphosphate | cytosol | 6.3.5.9, 6.3.5.11 | 888833.3.577_27.peg | -
alpha-ribazole 5-phosphate phosphatase | N1-(5-Phospho-alpha-D-ribosyl)-5,6-dimethylbenzimidazole + H2O => phosphate + N1-(alpha-D-ribosyl)-5,6-dimethylbenzimidazole | cytosol | 3.1.3.- | g.3629.peg.1678 | -
threonine-phosphate decarboxylase | H+ + L-Threonine O-3-phosphate => D-1-Aminopropan-2-ol O-phosphate + CO2 | cytosol | 4.1.1.81 | 888833.3.546.peg | -

Genes: 888833.3.608_35.peg, 888833.3.578_33.peg, 888833.3.1002.peg, 888833.3.600.peg, g.3629.peg.1119, 888833.3.609_37.peg, g.3629.peg.1630, g.3629.peg.1988, g.3629.peg.1240, 888833.3.586_9.peg, 888833.3.587_9.peg, 888833.3.582_13.peg, 888833.3.583_21.peg, 888833.3.588_15.peg, 888833.3.579_24.peg, 888833.3.580_24.peg, 888833.3.581_24.peg, 888833.3.549_31.peg, 888833.3.557_30.peg, 888833.3.601_31.peg, 888833.3.peg.549, 888833.3.peg.557, 888833.3.peg.601, 888833.3.577_27.peg, g.3629.peg.1327, 888833.3.585.peg, 888833.3.591.peg, 888833.3.584_17.peg, g.3629.peg.1678, 888833.3.peg.590, 888833.3.590_3.peg, 888833.3.589_2.peg, 888833.3.602_1.peg, 888833.3.546.peg

Subsystem: Vitamin B12 metabolism